Cofactor and Prosthetic Group Biosynthesis in Leptospira alstonii GWTS 1
Subsystem of EMBL GEMs Leptospira alstonii GWTS 1, a genome-scale metabolic model of Leptospira alstonii GWTS 1. It holds 123 reactions and 112 genes.
The model file names no subsystems; reactions are grouped by the subsystem or pathway that their identifiers have in BiGG, VMH, KEGG or MetaCyc, so a group may be only a fragment of its pathway.

- Chorismate + L-Glutamine → 4-amino-4-deoxychorismate + L-Glutamate in the cytosol. 4-amino-4-deoxychorismate synthase (EC 2.6.1.85), encoded by WP_069605740.1 or (WP_069608263.1 and WP_069608664.1).
- 4-amino-4-deoxychorismate → 4-Aminobenzoate + H+ + Pyruvate in the cytosol. 4-aminobenzoate synthase (EC 4.1.3.38), encoded by WP_069605740.1 or WP_069606138.1.
- 4-Aminobenzoate + 6-hydroxymethyl-dihydropterin pyrophosphate → Dihydropteroate + Diphosphate in the cytosol. Dihydropteroate synthase (EC 2.5.1.15), encoded by WP_069605701.1.
- ATP + Dihydropteroate + L-Glutamate → ADP + 7,8-Dihydrofolate + H+ + Phosphate in the cytosol. Dihydrofolate synthase (EC 6.3.2.17), encoded by WP_069608421.1.
- 7,8-Dihydrofolate + H+ + NADPH ⇌ NADP+ + 5,6,7,8-Tetrahydrofolate in the cytosol. Dihydrofolate reductase (EC 1.5.1.3), no gene assigned.
- Glyceraldehyde 3-phosphate + H+ + Pyruvate → CO2 + 1-deoxy-D-xylulose 5-phosphate in the cytosol. 1-deoxy-D-xylulose 5-phosphate synthase (EC 2.2.1.7), encoded by WP_069606748.1.
- 1-deoxy-D-xylulose 5-phosphate + H+ + NADPH → 2-C-methyl-D-erythritol 4-phosphate + NADP+ in the cytosol. 1-deoxy-D-xylulose reductoisomerase (EC 1.1.1.267), encoded by WP_069609163.1.
- 2-C-methyl-D-erythritol 4-phosphate + CTP + H+ → 4-(cytidine 5'-diphospho)-2-C-methyl-D-erythritol + Diphosphate in the cytosol. 2-C-methyl-D-erythritol 4-phosphate cytidylyltransferase (EC 2.7.7.60), encoded by WP_069608312.1 or WP_069608498.1.
- 4-(cytidine 5'-diphospho)-2-C-methyl-D-erythritol + ATP → 2-phospho-4-(cytidine 5'-diphospho)-2-C-methyl-D-erythritol + ADP + H+ in the cytosol. 4-(cytidine 5'-diphospho)-2-C-methyl-D-erythritol kinase (EC 2.7.1.148), encoded by WP_069608622.1.
- 2-phospho-4-(cytidine 5'-diphospho)-2-C-methyl-D-erythritol → 2-C-methyl-D-erythritol 2,4-cyclodiphosphate + CMP in the cytosol. 2-C-methyl-D-erythritol 2,4-cyclodiphosphate synthase (EC 4.6.1.12), encoded by WP_069608498.1.
- 2-C-methyl-D-erythritol 2,4-cyclodiphosphate + NADH → 1-hydroxy-2-methyl-2-(E)-butenyl 4-diphosphate + H2O + NAD+ in the cytosol. 2C-methyl-D-erythritol 2,4 cyclodiphosphate dehydratase, encoded by WP_069606028.1.
- H+ + 1-hydroxy-2-methyl-2-(E)-butenyl 4-diphosphate + NADH → Dimethylallyl diphosphate + H2O + NAD+ in the cytosol. 1-hydroxy-2-methyl-2-(E)-butenyl 4-diphosphate reductase (dmpp) (EC 1.17.1.2), encoded by WP_069606602.1 or WP_069607332.1.
- Dimethylallyl diphosphate + Isopentenyl diphosphate → Geranyl diphosphate + Diphosphate in the cytosol. Dimethylallyltranstransferase (EC 2.5.1.1), encoded by WP_069605958.1 or WP_069606244.1.
- Geranyl diphosphate + Isopentenyl diphosphate → Farnesyl diphosphate + Diphosphate in the cytosol. Geranyltranstransferase (EC 2.5.1.10), encoded by WP_069605958.1 or WP_069606244.1.
- Farnesyl diphosphate + H2O + Protoheme → Heme O + Diphosphate in the cytosol. Heme O synthase (EC 2.5.1.-), encoded by WP_069608831.1.
- Farnesyl diphosphate + 5 Isopentenyl diphosphate → All-trans-Octaprenyl diphosphate + 5 Diphosphate in the cytosol. Octaprenyl pyrophosphate synthase (EC 2.5.1.90), encoded by WP_069606244.1.
- 1,4-Dihydroxy-2-naphthoate + H+ + All-trans-Octaprenyl diphosphate → 2-Demethylmenaquinol 8 + CO2 + Diphosphate in the cytosol. 1,4-dihydroxy-2-naphthoate octaprenyltransferase (EC 2.5.1.74), encoded by WP_069607407.1 and WP_069607408.1.
- 2-Demethylmenaquinol 8 + S-Adenosyl-L-methionine → S-Adenosyl-L-homocysteine + H+ + Menaquinol 8 in the cytosol. S-adenosylmethione:2-demthylmenaquinole methyltransferase (menaquinone 8) (EC 2.1.1.163), encoded by WP_069606348.1 or WP_069609323.1 or WP_069609526.1.
- 4-Hydroxybenzoate + All-trans-Octaprenyl diphosphate → 3-Octaprenyl-4-hydroxybenzoate + Diphosphate in the cytosol. Hydroxybenzoate octaprenyltransferase (EC 2.5.1.39), no gene assigned.
- 3-Octaprenyl-4-hydroxybenzoate + H+ → 2-Octaprenylphenol + CO2 in the cytosol. Octaprenyl-hydroxybenzoate decarboxylase (EC 4.1.1.98), encoded by WP_069607407.1 or WP_069607489.1.
- 2-Octaprenylphenol + 0.5 O2 → 2-Octaprenyl-6-hydroxyphenol in the cytosol. 2-Octaprenylphenol hydroxylase, encoded by WP_069607644.1.
- Farnesyl diphosphate + 8 Isopentenyl diphosphate → 8 Diphosphate + Undecaprenyl diphosphate in the cytosol. Undecaprenyl diphosphate synthase (EC 2.5.1, 2.5.1.31, 2.5.1.), encoded by WP_083244073.1.
- H+ + 1-hydroxy-2-methyl-2-(E)-butenyl 4-diphosphate + NADH → H2O + Isopentenyl diphosphate + NAD+ in the cytosol. 1-hydroxy-2-methyl-2-(E)-butenyl 4-diphosphate reductase (ipdp) (EC 1.17.1.2), encoded by WP_069606602.1 or WP_069607332.1.
- 1-deoxy-D-xylulose 5-phosphate + NAD+ + O-Phospho-4-hydroxy-L-threonine → CO2 + H+ + 2 H2O + NADH + Pyridoxine 5'-phosphate + Phosphate in the cytosol. Pyridoxine 5'-phosphate synthase, encoded by WP_069606728.1 and WP_069606877.1.
- O2 + Pyridoxine 5'-phosphate → Hydrogen peroxide + Pyridoxal 5'-phosphate in the cytosol. Pyridoxine 5'-phosphate oxidase (EC 1.4.3.5), encoded by WP_069606763.1 or WP_069606795.1.
- D-Alanine + Pyridoxal 5'-phosphate → Pyridoxamine 5'-phosphate + Pyruvate in the cytosol. D-alanine transaminase, encoded by WP_069606578.1.
- H2O + Pyridoxamine 5'-phosphate → Phosphate + Pyridoxamine in the cytosol. Hypothetical enyme (EC 3.1.3.74), no gene assigned.
- H2O + O2 + Pyridoxamine 5'-phosphate → Hydrogen peroxide + Ammonium + Pyridoxal 5'-phosphate in the cytosol. Pyridoxamine 5'-phosphate oxidase (EC 1.4.3.5), encoded by WP_069606763.1 or WP_069606795.1.
- L-Alanine + Pyridoxal 5'-phosphate → Pyridoxamine 5'-phosphate + Pyruvate in the cytosol. Alanine transaminase, encoded by WP_069606578.1.
- H2O + Pyridoxal 5'-phosphate → Phosphate + Pyridoxal in the cytosol. Pyridoxal 5-phosphate phosphatase (EC 3.1.3.74), encoded by WP_069609425.1.
- ATP + Pyridoxal → ADP + H+ + Pyridoxal 5'-phosphate in the cytosol. Pyridoxal kinase (EC 2.7.1.35), no gene assigned.
- H2O + Pyridoxine 5'-phosphate → Phosphate + Pyridoxine in the cytosol. Pyridoxine 5-phosphate phosphatase (EC 3.1.3.74), encoded by WP_069609425.1.
- ATP + L-Cysteine + 1-deoxy-D-xylulose 5-phosphate + L-Tyrosine → 4-Methyl-5-(2-phosphoethyl)-thiazole + L-Alanine + AMP + CO2 + H+ + H2O + Diphosphate + 4-Hydroxy-benzyl alcohol in the cytosol. Thiazole phosphate synthesis, encoded by WP_069607126.1 or WP_069607865.1 or WP_069608083.1.
- 2-Methyl-4-amino-5-hydroxymethylpyrimidine diphosphate + 4-Methyl-5-(2-phosphoethyl)-thiazole + H+ → Diphosphate + Thiamin monophosphate in the cytosol. Thiamine-phosphate diphosphorylase (EC 2.5.1.3), encoded by WP_069605758.1 or WP_083244208.1.
- ATP + Thiamin monophosphate → ADP + Thiamine diphosphate in the cytosol. Thiamine-phosphate kinase (EC 2.7.4.16), encoded by WP_069608083.1.
- 2 H2O + Thiamine diphosphate → H+ + 2 Phosphate + Thiamin in the cytosol. Acidphosphatase (EC 3.1.3.2), no gene assigned.
- ATP + Dehydroglycine + 1-deoxy-D-xylulose 5-phosphate + H+ + IscS with bound sulfur + NADPH → 4-Methyl-5-(2-phosphoethyl)-thiazole + AMP + CO2 + 2 H2O + IscS sulfur acceptor protein + NADP+ + Diphosphate in the cytosol. Thiazole phosphate synthesis, no gene assigned.
- L-Cysteine + IscS sulfur acceptor protein → L-Alanine + IscS with bound sulfur in the cytosol. ISC Cysteine desulfuration, encoded by WP_069607437.1.
- [2Fe-1S] desulfurated iron-sulfur cluster + IscS with bound sulfur + IscU scaffold protein → 4 H+ + IscS sulfur acceptor protein + IscU with bound [2Fe-2S] cluster in the cytosol. ISC [2Fe-2S] regeneration, encoded by WP_069607437.1 and WP_069608336.1.
- FADH2 + 2 Fe2+ + 2 IscS with bound sulfur + IscU with bound [2Fe-2S] cluster → FAD + 6 H+ + 2 IscS sulfur acceptor protein + IscU with two bound [2Fe-2S] clusters in the cytosol. ISC [2Fe-2S] Synthesis II, encoded by WP_069607437.1 and WP_069608336.1.
- FADH2 + 2 H+ + IscU with two bound [2Fe-2S] clusters → FAD + IscU with bound [4Fe-4S] cluster in the cytosol. ISC [4Fe-4S] Reduction, encoded by WP_069606704.1 or (WP_069607437.1 and WP_069608336.1).
- 4 H+ + IscU with bound [4Fe-4S] cluster → [4Fe-4S] iron-sulfur cluster + IscU scaffold protein in the cytosol. ISC [4Fe-4S] Transfer, encoded by WP_069607437.1 and WP_069608336.1.
- [4Fe-4S] iron-sulfur cluster + 2 S-Adenosyl-L-methionine + H+ + NAD+ + Octanoate (protein bound) → [2Fe-2S] iron-sulfur cluster + 2 5'-Deoxyadenosine + 2 Fe2+ + Lipoate (protein bound) + 2 L-Methionine + NADH in the cytosol. Lipoate synthase, encoded by WP_069607453.1.
- [2Fe-2S] iron-sulfur cluster + S-Adenosyl-L-methionine + Dethiobiotin → [2Fe-1S] desulfurated iron-sulfur cluster + Biotin + 5'-Deoxyadenosine + H+ + L-Methionine in the cytosol. Biotin synthase, no gene assigned.
- [2Fe-1S] desulfurated iron-sulfur cluster + ATP + H2O + SufBCD scaffold complex + SufSE with bound sulfur → ADP + 5 H+ + Phosphate + SufBCD with bound [2Fe-2S] cluster + SufSE sulfur acceptor complex in the cytosol. SUF [2Fe-2S] regeneration, encoded by WP_069606474.1 and WP_069608036.1 and WP_069608337.1 and WP_069608339.1 and WP_069609340.1.
- 4 H+ + SufBCD with bound [2Fe-2S] cluster → [2Fe-2S] iron-sulfur cluster + SufBCD scaffold complex in the cytosol. SUF [2Fe-2S] Transfer, no gene assigned.
- L-Cysteine + SufSE sulfur acceptor complex → L-Alanine + SufSE with bound sulfur in the cytosol. SUF Cysteine desulfuration, encoded by (WP_069606474.1 and WP_069608337.1) or (WP_069606474.1 and WP_069609698.1).
- Dethiobiotin + 2 Sulfur ⇌ Biotin + Hydrogen sulfide in the cytosol. Biotin synthase (EC 2.8.1.6), encoded by WP_069606783.1 or WP_069607237.1.
- 5'-Deoxyadenosine + H2O → 5'-deoxyribose + Adenine in the cytosol. 5'-deoxyadenosine nuclosidase, no gene assigned.
- Fe2+ + Protoporphyrin → 2 H+ + Protoheme in the cytosol. Ferrochelatase (EC 4.99.1.1), encoded by WP_083244231.1.
- Fe2+ + Sirohydrochlorin → 3 H+ + Siroheme in the cytosol. Sirohydrochlorin ferrochelatase (EC 4.99.1.4), encoded by WP_069605907.1 or WP_069608897.1.
- 4 H+ + IscU with bound [2Fe-2S] cluster → [2Fe-2S] iron-sulfur cluster + IscU scaffold protein in the cytosol. ISC [2Fe-2S] Transfer, encoded by WP_069607437.1 and WP_069608336.1.
- ATP + L-Cysteine + L-Glutamate → ADP + Gamma-L-Glutamyl-L-cysteine + H+ + Phosphate in the cytosol. Gamma-glutamylcysteine synthetase (EC 6.3.2.2), encoded by WP_069607207.1.
- ATP + Gamma-L-Glutamyl-L-cysteine + Glycine → ADP + Reduced glutathione + H+ + Phosphate in the cytosol. Glutathione synthetase (EC 6.3.2.3), no gene assigned.
- Oxidized glutathione + H+ + NADPH ⇌ 2 Reduced glutathione + NADP+ in the cytosol. Glutathione oxidoreductase (EC 1.8.1.7), encoded by WP_069607214.1.
- ATP + L-Glutamate + TRNA (Glu) → AMP + L-Glutamyl-tRNA(Glu) + Diphosphate in the cytosol. Glutamyl-tRNA synthetase (EC 6.1.1.24), encoded by WP_069608875.1.
- L-Glutamyl-tRNA(Glu) + H+ + NADPH → L-Glutamate 1-semialdehyde + NADP+ + TRNA (Glu) in the cytosol. Glutamyl-tRNA reductase (EC 1.2.1.70), encoded by WP_069609427.1.
- L-Glutamate 1-semialdehyde ⇌ 5-Amino-4-oxopentanoate in the cytosol. Glutamate-1-semialdehyde aminotransferase (EC 5.4.3.8), encoded by WP_069609430.1.
- 2 5-Amino-4-oxopentanoate → H+ + 2 H2O + Porphobilinogen in the cytosol. Porphobilinogen synthase (EC 4.2.1.24), encoded by WP_069609429.1.
- H2O + 4 Porphobilinogen → Hydroxymethylbilane + 4 Ammonium in the cytosol. Hydroxymethylbilane synthase (EC 4.3.1.8), encoded by WP_069609428.1.
- Hydroxymethylbilane → H2O + Uroporphyrinogen III in the cytosol. Uroporphyrinogen-III synthase (EC 4.2.1.75), no gene assigned.
- 2 S-Adenosyl-L-methionine + Uroporphyrinogen III → 2 S-Adenosyl-L-homocysteine + Dihydrosirohydrochlorin + H+ in the cytosol. Uroporphyrinogen methyltransferase (EC 2.1.1.107), encoded by WP_069605907.1 or WP_069608897.1.
- Dihydrosirohydrochlorin + NAD+ → H+ + NADH + Sirohydrochlorin in the cytosol. Sirohydrochlorin dehydrogenase (NAD) (EC 1.3.1.76), encoded by WP_069605907.1 or WP_069608897.1.
- 4 H+ + Uroporphyrinogen III → 4 CO2 + Coproporphyrinogen III in the cytosol. Uroporphyrinogen decarboxylase (uroporphyrinogen III) (EC 4.1.1.37), encoded by WP_069609433.1.
- 2 S-Adenosyl-L-methionine + Coproporphyrinogen III → 2 CO2 + 2 5'-Deoxyadenosine + 2 L-Methionine + Protoporphyrinogen IX in the cytosol. Oxygen Independent coproporphyrinogen-III oxidase (EC 1.3.99.22), encoded by WP_069607635.1 or WP_069609434.1.
- 1.5 O2 + Protoporphyrinogen IX → 3 H2O + Protoporphyrin in the cytosol. Protoporphyrinogen oxidase (aerobic) (EC 1.3.3.4), encoded by WP_069606020.1.
- L-Glutamate + 2-Oxo-3-hydroxy-4-phosphobutanoate ⇌ 2-Oxoglutarate + O-Phospho-4-hydroxy-L-threonine in the cytosol. O-Phospho-4-hydroxy-L-threonine:2-oxoglutarate aminotransferase (EC 2.6.1.52), encoded by WP_069608783.1.
- 2-Demethylmenaquinone 8 + S-Adenosyl-L-methionine → S-Adenosyl-L-homocysteine + H+ + Menaquinone 8 in the cytosol. S-adenosylmethione:2-demethylmenaquinone methyltransferase, encoded by WP_069606348.1 or WP_069609526.1.
- 5-amino-1-(5-phospho-D-ribosyl)imidazole + H2O → 4-Amino-2-methyl-5-phosphomethylpyrimidine + 2 Formate + 4 H+ in the cytosol. 4-amino-2-methyl-5-phosphomethylpyrimidine synthetase, encoded by WP_069608284.1.
- 4-Amino-2-methyl-5-phosphomethylpyrimidine + ATP → 2-Methyl-4-amino-5-hydroxymethylpyrimidine diphosphate + ADP in the cytosol. Phosphomethylpyrimidine kinase (EC 2.7.4.7), encoded by WP_069605758.1.
- 2-Methyl-4-amino-5-hydroxymethylpyrimidine diphosphate + H2O → 4-Amino-2-methyl-5-phosphomethylpyrimidine + H+ + Phosphate in the cytosol. 2-Methyl-4-amino-5-hydroxymethylpyrimidine diphosphatase, encoded by WP_069609425.1.
- 5-amino-1-(5-phospho-D-ribosyl)imidazole + H2O + NAD+ → 4-Amino-2-methyl-5-phosphomethylpyrimidine + 2 Formate + 3 H+ + NADH in the cytosol. 4-amino-2-methyl-5-phosphomethylpyrimidine synthetase, encoded by WP_069608284.1.
- L-Aspartate + H+ → Beta-Alanine + CO2 in the cytosol. Aspartate 1-decarboxylase (EC 4.1.1.15), encoded by WP_069607000.1.
- Beta-Alanine + ATP + (R)-Pantoate → AMP + H+ + (R)-Pantothenate + Diphosphate in the cytosol. Pantothenate synthase (EC 6.3.2.1), encoded by WP_069606601.1 or WP_069607595.1.
- ATP + (R)-Pantothenate → D-4'-Phosphopantothenate + ADP + H+ in the cytosol. Pantothenate kinase (EC 2.7.1.33), encoded by WP_069606212.1.
- D-4'-Phosphopantothenate + CTP + L-Cysteine → N-((R)-4-Phosphopantothenoyl)-L-cysteine + CMP + H+ + Diphosphate in the cytosol. Phosphopantothenate-cysteine ligase (EC 6.3.2.5), encoded by WP_069605979.1 or WP_069605980.1.
- N-((R)-4-Phosphopantothenoyl)-L-cysteine + H+ → CO2 + Pantetheine 4'-phosphate in the cytosol. Phosphopantothenoylcysteine decarboxylase (EC 4.1.1.36), encoded by WP_069605979.1 or WP_069605980.1.
- ATP + H+ + Pantetheine 4'-phosphate → Dephospho-CoA + Diphosphate in the cytosol. Pantetheine-phosphate adenylyltransferase (EC 2.7.7.3), encoded by WP_069608856.1.
- ATP + Dephospho-CoA → ADP + CoA + H+ in the cytosol. Dephospho-CoA kinase (EC 2.7.1.24), encoded by WP_069609337.1.
- L-Aspartate + Fumarate → H+ + Iminoaspartate + Succinate in the cytosol. L-aspartate oxidase (EC 1.5.99), no gene assigned.
- Dihydroxyacetone phosphate + Iminoaspartate → 2 H2O + Phosphate + Quinolinate in the cytosol. Quinolinate synthase (EC 2.5.1.72), encoded by WP_069608496.1.
- 2 H+ + 5-Phospho-alpha-D-ribose 1-diphosphate + Quinolinate → CO2 + Nicotinate D-ribonucleotide + Diphosphate in the cytosol. Nicotinate-nucleotide diphosphorylase (carboxylating) (EC 2.4.2.19), encoded by WP_069607961.1.
- ATP + Cobinamide + H+ ⇌ Adenosyl cobinamide + Inorganic triphosphate in the cytosol. Cobinamide adenyltransferase (EC 2.5.1.17), encoded by WP_069609752.1.
- ATP + Cob(I)alamin + H+ ⇌ Adenosylcobalamin + Inorganic triphosphate in the cytosol. Cob(I)alamin adenosyltransferase (EC 2.5.1.17), encoded by WP_069609752.1.
- ATP + Cobinamide + H2O → Adenosyl cobinamide + Phosphate + Diphosphate in the cytosol. Cobinamide adenyltransferase, encoded by WP_069609752.1.
- ATP + Cob(I)alamin + H2O → Adenosylcobalamin + Phosphate + Diphosphate in the cytosol. Cob(I)alamin adenosyltransferase (EC 2.5.1.17), encoded by WP_069609752.1.
- Chorismate → 4-Hydroxybenzoate + Pyruvate in the cytosol. Chorismate pyruvate lyase (EC 4.1.3.40), encoded by WP_069608262.1.
- D-Ribulose 5-phosphate → 3,4-dihydroxy-2-butanone 4-phosphate + Formate + H+ in the cytosol. 3,4-Dihydroxy-2-butanone-4-phosphate synthase (EC 4.1.99.12), encoded by WP_069606792.1.
- 4-(1-D-Ribitylamino)-5-aminouracil + 3,4-dihydroxy-2-butanone 4-phosphate → 6,7-Dimethyl-8-(1-D-ribityl)lumazine + 2 H2O + Phosphate in the cytosol. Riboflavin synthase (EC 2.5.1.78), encoded by WP_069606388.1.
- 2 6,7-Dimethyl-8-(1-D-ribityl)lumazine → 4-(1-D-Ribitylamino)-5-aminouracil + Riboflavin in the cytosol. Riboflavin synthase (EC 2.5.1.9), encoded by WP_069606388.1 or WP_069606791.1.
- ATP + Riboflavin → ADP + FMN + H+ in the cytosol. Riboflavin kinase (EC 2.7.1.26), encoded by WP_069608439.1.
- ATP + FMN + H+ → FAD + Diphosphate in the cytosol. FMN adenylyltransferase (EC 2.7.7.2), encoded by WP_069608439.1.
- FMN + H+ + NADH → Reduced FMN + NAD+ in the cytosol. FMN reductase (EC 1.5.1.42), encoded by WP_069605943.1.
- D-Erythrose 4-phosphate + H2O + NAD+ ⇌ 4-Phospho-D-erythronate + 2 H+ + NADH in the cytosol. Erythrose 4-phosphate dehydrogenase (EC 1.2.1.72), encoded by WP_069606985.1.
- 4-Phospho-D-erythronate + NAD+ ⇌ H+ + NADH + 2-Oxo-3-hydroxy-4-phosphobutanoate in the cytosol. Erythronate 4-phosphate (4per) dehydrogenase (EC 1.1.1.290), encoded by WP_069606900.1 or WP_069609083.1.
- FAD + H+ + NADH → FADH2 + NAD+ in the cytosol. FAD reductase (EC 1.5.1.45), encoded by WP_069609102.1.
- ATP + GDP → AMP + H+ + Guanosine 3',5'-bis(diphosphate) in the cytosol. GDP diphosphokinase (EC 2.7.6.5), encoded by WP_069606382.1 or WP_069607960.1.
- H2O + Guanosine 3',5'-bis(diphosphate) → GDP + Diphosphate in the cytosol. Guanosine-3',5'-bis(diphosphate) 3'-diphosphatase (EC 3.1.7.2), encoded by WP_069605890.1 or WP_069606382.1.
- Reduced glutathione + H2O → Cys-Gly + L-Glutamate in the periplasm. Glutathione hydralase (periplasmic) (EC 3.4.19, 3.4.19.13), encoded by WP_069607206.1.
- GTP + H2O → 2-Amino-4-hydroxy-6-(erythro-1,2,3-trihydroxypropyl)dihydropteridine triphosphate + Formate + H+ in the cytosol. GTP cyclohydrolase I (EC 3.5.4.16), encoded by WP_069607186.1 or WP_069609410.1.
- 2-Amino-4-hydroxy-6-(erythro-1,2,3-trihydroxypropyl)dihydropteridine triphosphate + H2O → Dihydroneopterin monophosphate + H+ + Diphosphate in the cytosol. Dihydroneopterin triphosphate pyrophosphatase (EC 3.6.1.67), encoded by WP_069606066.1 or WP_069606268.1 or WP_069606618.1 or WP_069607518.1.
- Dihydroneopterin monophosphate + H2O → Dihydroneopterin + Phosphate in the cytosol. Dihydroneopterin monophosphate dephosphorylase (EC 3.6.1.-), encoded by WP_069606066.1 or WP_069606268.1 or WP_069607518.1.
- Dihydroneopterin ⇌ 6-hydroxymethyl dihydropterin + Glycolaldehyde in the cytosol. Dihydroneopterin aldolase reversible (EC 4.1.2.25), encoded by WP_069607451.1.
- 6-hydroxymethyl dihydropterin + ATP → 6-hydroxymethyl-dihydropterin pyrophosphate + AMP + H+ in the cytosol. 6-hydroxymethyl-dihydropterin pyrophosphokinase (EC 2.7.6.3), encoded by WP_069605963.1.
- GTP + 3 H2O → 2,5-Diamino-6-(ribosylamino)-4-(3H)-pyrimidinone 5'-phosphate + Formate + 2 H+ + Diphosphate in the cytosol. GTP cyclohydrolase II (25drapp) (EC 3.5.4.25), encoded by WP_069606792.1.
- 2,5-Diamino-6-(ribosylamino)-4-(3H)-pyrimidinone 5'-phosphate + H+ + H2O → 5-Amino-6-(5'-phosphoribosylamino)uracil + Ammonium in the cytosol. Diaminohydroxyphosphoribosylaminopryrimidine deaminase (25drapp) (EC 3.5.4.26), encoded by WP_069606790.1.
- 5-Amino-6-(5'-phosphoribosylamino)uracil + H+ + NADPH → 5-Amino-6-(5'-phosphoribitylamino)uracil + NADP+ in the cytosol. 5-amino-6-(5-phosphoribosylamino)uracil reductase (EC 1.1.1.193), encoded by WP_069606790.1.
- 5-Amino-6-(5'-phosphoribitylamino)uracil + H2O → 4-(1-D-Ribitylamino)-5-aminouracil + Phosphate in the cytosol. Pyrimidine phosphatase (EC 3.1.3.-), no gene assigned.
- ATP + GTP → AMP + Guanosine 3'-diphosphate 5'-triphosphate + H+ in the cytosol. GTP diphosphokinase (EC 2.7.6.5), encoded by WP_069607960.1.
- Guanosine 3'-diphosphate 5'-triphosphate + H2O → GTP + Diphosphate in the cytosol. Guanosine 3'-diphosphate 5'-triphosphate 3'-diphosphatase (EC 3.1.7.2), encoded by WP_069605890.1 or WP_069606382.1.
- 4-Methyl-5-(2-hydroxyethyl)-thiazole + ATP → 4-Methyl-5-(2-phosphoethyl)-thiazole + ADP + H+ in the cytosol. Hydroxyethylthiazole kinase (EC 2.7.1.50), encoded by WP_069609102.1.
- 4-Amino-5-hydroxymethyl-2-methylpyrimidine + ATP → 4-Amino-2-methyl-5-phosphomethylpyrimidine + ADP + H+ in the cytosol. Hydroxymethylpyrimidine kinase (ATP) (EC 2.7.1.49), encoded by WP_069605758.1.
- H+ + Octanoyl-ACP (n-C8:0ACP) → Acyl carrier protein + Octanoate (protein bound) in the cytosol. Lipoyl(octanoyl) transferase, encoded by WP_069607002.1.
- 3-Methyl-2-oxobutanoate + H2O + 5,10-Methylenetetrahydrofolate → 2-Dehydropantoate + 5,6,7,8-Tetrahydrofolate in the cytosol. 3-methyl-2-oxobutanoate hydroxymethyltransferase (EC 2.1.2.11), encoded by WP_069605964.1.
- 2-Dehydropantoate + H+ + NADPH → NADP+ + (R)-Pantoate in the cytosol. 2-dehydropantoate 2-reductase (EC 1.1.1.169), encoded by WP_069607275.1 or WP_069608647.1 or WP_069608911.1.
- H2O + NAD+ → AMP + 2 H+ + NMN in the cytosol. NAD diphosphatase (EC 3.6.1.9), encoded by WP_069605844.1 or WP_069608601.1.
- ATP + H+ + NMN → NAD+ + Diphosphate in the cytosol. Nicotinamide-nucleotide adenylyltransferase (EC 2.7.7.18), encoded by WP_069608154.1.
- H2O + NAD+ → ADPribose + H+ + Nicotinamide in the cytosol. NAD nucleosidase (EC 3.5.1.-), no gene assigned.
- H2O + Nicotinamide → Nicotinate + Ammonium in the cytosol. Nicotinamidase (EC 3.5.1.19), encoded by WP_083244122.1 or WP_083244161.1.
- ATP + Deamino-NAD+ + Ammonium → AMP + H+ + NAD+ + Diphosphate in the cytosol. NAD synthase (nh3) (EC 6.3.1.5), encoded by WP_069607843.1.
- H2O + NMN → Phosphate + N Ribosylnicotinamide C11H15N2O5 in the extracellular space. Nmn hydrolysis (EC 3.1.3.5), encoded by WP_069608766.1 or WP_069608895.1.
- ATP + N Ribosylnicotinamide C11H15N2O5 → ADP + H+ + NMN in the cytosol. Ribosylnicotinamide kinase (EC 2.7.1.22), encoded by WP_069608917.1.
- S-Adenosyl-L-methionine + NADPH + L-Tyrosine → P-Cresol + 5'-Deoxyadenosine + Dehydroglycine + H+ + L-Methionine + NADP+ in the cytosol. Tyrosine lyase (EC 4.1.99.19), encoded by WP_069607865.1.